# Mpg
Organism: Mus musculus (translated from human by orthology)
Evidence: text mining, prediction, high-throughput screens or automatic expansion of pathway diagrams; not curated as such by hand
Identifier: Q04841
Protein name: DNA-3-methyladenine glycosylase

Text-mined or predicted regulation:
1. Apex1 (DNA repair nuclease/redox regulator APEX1) induces transcription of Mpg [ExTRI; PMID 8968045]
2. Gata4 (Transcription factor GATA-4) induces transcription of Mpg [ExTRI; PMID 21464220]
3. Tp53 (Cellular tumor antigen p53) induces transcription of Mpg [ExTRI; PMID 22801474]
4. Transcription factors without a cited paper, each regulates transcription of Mpg: E2f1 [RegNetwork, TRED, DoRothEA confidence D]; Egr1, Ets1, Mitf, Stat1, Tfap2c [PAZAR, DoRothEA confidence D]; Fos [ENCODE-proximal]